A KEGG organism pathway
Organism: Anaerotignum propionicum (Prokaryotes > Bacteria > Clostridia > Anaerotignum)
The steps and any description are KEGG's general ones. This genome's genes are matched to them by orthology.

## Reaction sequence 1
1) L-Aspartate => 4-Phospho-L-aspartate. ATP + L-Aspartate <=> ADP + 4-Phospho-L-aspartate (R00480, EC 2.7.2.4). Catalysed by aspartate kinase: lysC (CPRO_04620), yclM (CPRO_20190).
2) 4-Phospho-L-aspartate => L-Aspartate 4-semialdehyde. L-Aspartate 4-semialdehyde + Orthophosphate + NADP+ <=> 4-Phospho-L-aspartate + NADPH + H+ (R02291, EC 1.2.1.11). Catalysed by aspartate-semialdehyde dehydrogenase: asd (CPRO_07140).
3) L-Aspartate 4-semialdehyde => (2S,4S)-4-Hydroxy-2,3,4,5-tetrahydrodipicolinate. L-Aspartate 4-semialdehyde + Pyruvate <=> (2S,4S)-4-Hydroxy-2,3,4,5-tetrahydrodipicolinate + H2O (R10147, EC 4.3.3.7). Catalysed by 4-hydroxy-tetrahydrodipicolinate synthase: dapA_1 (CPRO_07130), dapA_2 (CPRO_16290).
4) (2S,4S)-4-Hydroxy-2,3,4,5-tetrahydrodipicolinate => 2,3,4,5-Tetrahydrodipicolinate. 2,3,4,5-Tetrahydrodipicolinate + NAD+ + H2O <=> (2S,4S)-4-Hydroxy-2,3,4,5-tetrahydrodipicolinate + NADH + H+ (R04198, EC 1.17.1.8). Catalysed by 4-hydroxy-tetrahydrodipicolinate reductase: dapB (CPRO_07110). Alternatively: 2,3,4,5-Tetrahydrodipicolinate + NADP+ + H2O <=> (2S,4S)-4-Hydroxy-2,3,4,5-tetrahydrodipicolinate + NADPH + H+ (R04199, EC 1.17.1.8). Catalysed by 4-hydroxy-tetrahydrodipicolinate reductase: dapB.
5) 2,3,4,5-Tetrahydrodipicolinate => N-Succinyl-2-L-amino-6-oxoheptanedioate. Succinyl-CoA + 2,3,4,5-Tetrahydrodipicolinate + H2O <=> CoA + N-Succinyl-2-L-amino-6-oxoheptanedioate (R04365, EC 2.3.1.117). Catalysed by 2,3,4,5-tetrahydropyridine-2,6-dicarboxylate N-succinyltransferase: dapH (CPRO_29930).
6) N-Succinyl-2-L-amino-6-oxoheptanedioate <=> N-Succinyl-LL-2,6-diaminoheptanedioate. N-Succinyl-LL-2,6-diaminoheptanedioate + 2-Oxoglutarate <=> N-Succinyl-2-L-amino-6-oxoheptanedioate + L-Glutamate (R04475, EC 2.6.1.17). Catalysed by acetylornithine/N-succinyldiaminopimelate aminotransferase: argD (CPRO_00310).
7) N-Succinyl-LL-2,6-diaminoheptanedioate => LL-2,6-Diaminoheptanedioate. N-Succinyl-LL-2,6-diaminoheptanedioate + H2O <=> Succinate + LL-2,6-Diaminoheptanedioate (R02734, EC 3.5.1.18). Catalysed by succinyl-diaminopimelate desuccinylase: CPRO_18140.
8) LL-2,6-Diaminoheptanedioate <=> meso-2,6-Diaminoheptanedioate (R02735, EC 5.1.1.7). Catalysed by diaminopimelate epimerase: dapF_1 (CPRO_25150).
9) meso-2,6-Diaminoheptanedioate => L-Lysine. meso-2,6-Diaminoheptanedioate <=> L-Lysine + CO2 (R00451, EC 4.1.1.20). Catalysed by diaminopimelate decarboxylase: lysA (CPRO_21910), btrK (CPRO_27700).

## Further reactions
2-Oxoadipate <=> L-2-Aminoadipate. L-2-Aminoadipate + 2-Oxoglutarate <=> 2-Oxoadipate + L-Glutamate (R01939, EC 2.6.1.39). Catalysed by 2-aminoadipate transaminase: lysN_3 (CPRO_29450), lysN_4 (CPRO_29460).
meso-2,6-Diaminoheptanedioate => UDP-N-acetylmuramoyl-L-alanyl-gamma-D-glutamyl-meso-2,6-diaminopimelate. ATP + UDP-N-acetylmuramoyl-L-alanyl-D-glutamate + meso-2,6-Diaminoheptanedioate <=> ADP + Orthophosphate + UDP-N-acetylmuramoyl-L-alanyl-gamma-D-glutamyl-meso-2,6-diaminopimelate (R02788, EC 6.3.2.13). Catalysed by UDP-N-acetylmuramoyl-L-alanyl-D-glutamate--2,6-diaminopimelate ligase: murE (CPRO_11950).
UDP-N-acetylmuramoyl-L-alanyl-gamma-D-glutamyl-meso-2,6-diaminopimelate => UDP-N-acetylmuramoyl-L-alanyl-D-glutamyl-6-carboxy-L-lysyl-D-alanyl-D-alanine. ATP + UDP-N-acetylmuramoyl-L-alanyl-gamma-D-glutamyl-meso-2,6-diaminopimelate + D-Alanyl-D-alanine <=> ADP + Orthophosphate + UDP-N-acetylmuramoyl-L-alanyl-D-glutamyl-6-carboxy-L-lysyl-D-alanyl-D-alanine (R04617, EC 6.3.2.10). Catalysed by UDP-N-acetylmuramoyl-tripeptide--D-alanyl-D-alanine ligase: murF (CPRO_11960).
L-Homoserine <=> L-Aspartate 4-semialdehyde. L-Homoserine + NAD+ <=> L-Aspartate 4-semialdehyde + NADH + H+ (R01773, EC 1.1.1.3). Catalysed by homoserine dehydrogenase: hom (CPRO_10380).
L-Homoserine <=> L-Aspartate 4-semialdehyde. L-Homoserine + NADP+ <=> L-Aspartate 4-semialdehyde + NADPH + H+ (R01775, EC 1.1.1.3). Catalysed by homoserine dehydrogenase: hom.

The pathway described above: Lysine biosynthesis - Anaerotignum propionicum
KEGG pathway cpro00300
Class: Metabolism > Amino acid metabolism

## Modules complete in this genome
Lysine biosynthesis, succinyl-DAP pathway, aspartate => lysine (M00016)
